Organism: Terriglobus roseus. Proteins placed by automatic annotation (unreviewed entries).

Sub-pathway: IMP from 5-formamido-1-(5-phospho-D-ribosyl)imidazole-4-carboxamide
Step 1 of 1: IMP cyclohydrolase (EC 3.5.4.10); phosphoribosylaminoimidazolecarboxamide formyltransferase (EC 2.1.2.3). Genes: purH (SAMN05444167_2895, A0A1G7MUV0)
  IMP + H2O = 5-formamido-1-(5-phospho-D-ribosyl)imidazole-4-carboxamide [RHEA:18445]
  (6R)-10-formyltetrahydrofolate + 5-amino-1-(5-phospho-beta-D-ribosyl)imidazole-4-carboxamide = 5-formamido-1-(5-phospho-D-ribosyl)imidazole-4-carboxamide + (6S)-5,6,7,8-tetrahydrofolate [RHEA:22192]

Sub-pathway: N(1)-(5-phospho-D-ribosyl)glycinamide from 5-phospho-alpha-D-ribose 1-diphosphate
Step 1 of 2: amidophosphoribosyltransferase (EC 2.4.2.14). Genes: purF (SAMN05444167_2997, A0A1G7N3R9)
  5-phospho-beta-D-ribosylamine + L-glutamate + diphosphate = 5-phospho-alpha-D-ribose 1-diphosphate + L-glutamine + H2O [RHEA:14905]
Step 2 of 2: phosphoribosylamine--glycine ligase (EC 6.3.4.13). Genes: purD (SAMN05444167_3015, A0A1G7N596)
  5-phospho-beta-D-ribosylamine + glycine + ATP = N(1)-(5-phospho-beta-D-ribosyl)glycinamide + ADP + phosphate + H(+) [RHEA:17453]

Sub-pathway: N(2)-formyl-N(1)-(5-phospho-D-ribosyl)glycinamide from N(1)-(5-phospho-D-ribosyl)glycinamide (10-formyl THF route)
Step 1 of 1: phosphoribosylglycinamide formyltransferase 1 (EC 2.1.2.2). Genes: purN (SAMN05444167_0583, A0A1G7G714)
  N(1)-(5-phospho-beta-D-ribosyl)glycinamide + (6R)-10-formyltetrahydrofolate = N(2)-formyl-N(1)-(5-phospho-beta-D-ribosyl)glycinamide + (6S)-5,6,7,8-tetrahydrofolate + H(+) [RHEA:15053]

Sub-pathway: 5-amino-1-(5-phospho-D-ribosyl)imidazole from N(2)-formyl-N(1)-(5-phospho-D-ribosyl)glycinamide
Step 1 of 2: phosphoribosylformylglycinamidine synthase (EC 6.3.5.3). Genes: purL (SAMN05444167_2996, A0A1G7N3G3), purS (SAMN05444167_3457, A0A1G7PCG9)
  N(2)-formyl-N(1)-(5-phospho-beta-D-ribosyl)glycinamide + L-glutamine + ATP + H2O = 2-formamido-N(1)-(5-O-phospho-beta-D-ribosyl)acetamidine + L-glutamate + ADP + phosphate + H(+) [RHEA:17129]
Step 1 of 2: phosphoribosylformylglycinamidine synthase (EC 6.3.5.3); glutaminase (EC 3.5.1.2). Genes: purQ (SAMN05444167_1974, A0A1G7JWP7)
  N(2)-formyl-N(1)-(5-phospho-beta-D-ribosyl)glycinamide + L-glutamine + ATP + H2O = 2-formamido-N(1)-(5-O-phospho-beta-D-ribosyl)acetamidine + L-glutamate + ADP + phosphate + H(+) [RHEA:17129]
  L-glutamine + H2O = L-glutamate + NH4(+) [RHEA:15889]
Step 2 of 2: phosphoribosylformylglycinamidine cyclo-ligase (EC 6.3.3.1). Genes: purM (SAMN05444167_0584, A0A1G7G751)
  2-formamido-N(1)-(5-O-phospho-beta-D-ribosyl)acetamidine + ATP = 5-amino-1-(5-phospho-beta-D-ribosyl)imidazole + ADP + phosphate + H(+) [RHEA:23032]

Sub-pathway: 5-amino-1-(5-phospho-D-ribosyl)imidazole-4-carboxylate from 5-amino-1-(5-phospho-D-ribosyl)imidazole (N5-CAIR route)
Step 1 of 2: 5-(carboxyamino)imidazole ribonucleotide synthase (EC 6.3.4.18). Genes: purK (SAMN05444167_3813, A0A1G7QAI3)
  5-amino-1-(5-phospho-beta-D-ribosyl)imidazole + hydrogencarbonate + ATP = 5-carboxyamino-1-(5-phospho-D-ribosyl)imidazole + ADP + phosphate + 2 H(+) [RHEA:19317]
Step 2 of 2: 5-(carboxyamino)imidazole ribonucleotide mutase (EC 5.4.99.18). Genes: purE (SAMN05444167_3812, A0A1G7QAF1)
  5-carboxyamino-1-(5-phospho-D-ribosyl)imidazole + H(+) = 5-amino-1-(5-phospho-D-ribosyl)imidazole-4-carboxylate [RHEA:13193]

Sub-pathway: 5-amino-1-(5-phospho-D-ribosyl)imidazole-4-carboxamide from 5-amino-1-(5-phospho-D-ribosyl)imidazole-4-carboxylate
Step 1 of 2: phosphoribosylaminoimidazolesuccinocarboxamide synthase (EC 6.3.2.6). Genes: purC (SAMN05444167_1317, A0A1G7I543)
  5-amino-1-(5-phospho-D-ribosyl)imidazole-4-carboxylate + L-aspartate + ATP = (2S)-2-[5-amino-1-(5-phospho-beta-D-ribosyl)imidazole-4-carboxamido]succinate + ADP + phosphate + 2 H(+) [RHEA:22628]
Step 2 of 2: adenylosuccinate lyase (EC 4.3.2.2). Genes: SAMN05444167_1366 (A0A1G7I9Z3)
  (2S)-2-[5-amino-1-(5-phospho-beta-D-ribosyl)imidazole-4-carboxamido]succinate = 5-amino-1-(5-phospho-beta-D-ribosyl)imidazole-4-carboxamide + fumarate [RHEA:23920]
  N(6)-(1,2-dicarboxyethyl)-AMP = fumarate + AMP [RHEA:16853]

Pathway: IMP biosynthesis via de novo pathway (purine metabolism) in Terriglobus roseus.
